beta-Alanine metabolism - Halogeometricum borinquense
KEGG pathway hbo00410
Organism: Halogeometricum borinquense (Prokaryotes > Archaea > Methanobacteriota > Halogeometricum)
Derived from the reference map by orthology, which does not show that the pathway is active here.
Class: Metabolism > Metabolism of other amino acids

Reactions
beta-Alanine <=> 3-Oxopropanoate. beta-Alanine + 2-Oxoglutarate <=> 3-Oxopropanoate + L-Glutamate (R00908, EC 2.6.1.19). Catalysed by 4-aminobutyrate aminotransferase: Hbor_13830.
beta-Alanine => D-4'-Phosphopantothenate. ATP + (R)-4-Phosphopantoate + beta-Alanine <=> AMP + Diphosphate + D-4'-Phosphopantothenate (R09379, EC 6.3.2.36). Catalysed by 4-phosphopantoate---beta-alanine ligase: Hbor_25430.
L-Aspartate => beta-Alanine. L-Aspartate <=> beta-Alanine + CO2 (R00489, EC 4.1.1.11). Catalysed by tyrosine decarboxylase / aspartate 1-decarboxylase: Hbor_24050.
3-Aminopropanal => beta-Alanine. 3-Aminopropanal + NAD+ + H2O <=> beta-Alanine + NADH + H+ (R00904, EC 1.2.1.3). Catalysed by aldehyde dehydrogenase (NAD+): Hbor_20540, Hbor_35500, Hbor_36330, Hbor_38310.
4-Aminobutyraldehyde => 4-Aminobutanoate. 4-Aminobutyraldehyde + NAD+ + H2O <=> 4-Aminobutanoate + NADH + H+ (R02549, EC 1.2.1.3). Catalysed by aldehyde dehydrogenase (NAD+): Hbor_20540, Hbor_35500, Hbor_36330, Hbor_38310.
